One subsystem of EMBL GEMs Altererythrobacter ishigakiensis NBRC 107699, a genome-scale metabolic model of Altererythrobacter ishigakiensis NBRC 107699: 8 reactions and 6 genes.
The model file names no subsystems; reactions are grouped by the subsystem or pathway that their identifiers have in BiGG, VMH, KEGG or MetaCyc, so a group may be only a fragment of its pathway.

- Acetate + ATP <=> Acetyl phosphate + ADP in the cytosol. Acetate kinase (EC 2.7.2.15), encoded by WP_067601771.1.
- Acetate + ATP + CoA => Acetyl-CoA + AMP + Diphosphate in the cytosol. Acetyl-CoA synthetase (EC 6.2.1.1), encoded by WP_067598373.1.
- Ethanol + NAD+ <=> Acetaldehyde + H+ + NADH in the cytosol. Alcohol dehydrogenase (ethanol) (EC 1.1.1.71), encoded by WP_067598400.1.
- Acetol + H+ + NADPH => (S)-Propane-1,2-diol + NADP+ in the cytosol. Aldose reductase (acetol), no gene assigned.
- L-Lactate <=> D-Lactate in the cytosol. Lactate racemase (EC 5.1.2.1), no gene assigned.
- Reduced glutathione + D-Lactaldehyde + NAD+ <=> H+ + (R)-S-Lactoylglutathione + NADH in the cytosol. D-Lactaldehyde NAD+ oxidoreductase (glutathione-formylating), encoded by WP_067596454.1 or WP_067598400.1.
- H+ + Oxaloacetate => CO2 + Pyruvate in the cytosol. Oxaloacetate decarboxylase (EC 4.1.1.3), encoded by WP_067601540.1.
- H+ + Pyruvate => Acetaldehyde + CO2 in the cytosol. Pyruvate decarboxylase (EC 4.1.1.1), encoded by WP_067598183.1.

Genes: WP_067601771.1, WP_067598373.1, WP_067598400.1, WP_067596454.1, WP_067601540.1, WP_067598183.1

Subsystem: Pyruvate metabolism